A KEGG organism pathway
Organism: Amedibacterium intestinale JCM 30884 (Prokaryotes > Bacteria > other Bacillota > Amedibacterium)
Projected from a reference pathway through KEGG orthologs, so not all of it need apply to this organism.

Interactions and regulation (reference wiring, genes placed by orthology):
* Aargi30884_02770 [agrC] activates agrA by phosphorylation.
* agrA induces expression of agrA and Aargi30884_02770 [agrC].
* Oxygen activates Aargi30884_23630 [ciaH].
* luxS is linked to R-THMF (relation type not given).
* Aargi30884_01000 [nisK] activates Aargi30884_00990 [nisR] by phosphorylation.
* Aargi30884_00990 [nisR] induces expression of Aargi30884_01000 [nisK], Aargi30884_00990 [nisR], Aargi30884_00960 [nisF], Aargi30884_00970 [nisE] and spaG.

Genes:
* luxS (Aargi30884_19040): S-ribosylhomocysteine lyase [K07173; EC 4.4.1.21]
* kdpE_1 (Aargi30884_12670): DNA-binding response regulator [K07667]
* kdpE_2 (Aargi30884_12690): DNA-binding response regulator [K07667]
* Aargi30884_18160: spermidine/putrescine ABC transporter substrate-binding protein [K02055]
* Aargi30884_18180: spermidine/putrescine ABC transporter permease [K02053]
* Aargi30884_18190: spermidine/putrescine ABC transporter permease [K02054]
* Aargi30884_18170: ABC transporter ATP-binding protein [K02052]
* Aargi30884_26640: ethanolamine utilization protein EutJ [K01999]
* livH (Aargi30884_26650): branched-chain amino acid ABC transporter permease [K01997]
* Aargi30884_26660: branched-chain amino acid ABC transporter permease [K01998]
* livG (Aargi30884_26670): ABC transporter ATP-binding protein [K01995]
* livF (Aargi30884_26680): ABC transporter ATP-binding protein [K01996]
* ribD (Aargi30884_20900): riboflavin biosynthesis protein RibD [K11752; EC 3.5.4.26, 1.1.1.193]
* Aargi30884_02770: histidine kinase [K07706; EC 2.7.13.3]
* agrA (Aargi30884_02780): DNA-binding response regulator [K07707]
* Aargi30884_23630: two-component sensor histidine kinase [K14982; EC 2.7.13.3]
* oppA (Aargi30884_18940): peptide ABC transporter substrate-binding protein [K15580]
* oppB (Aargi30884_18950): peptide ABC transporter permease [K15581]
* Aargi30884_18960: peptide ABC transporter permease [K15582]
* Aargi30884_18970: ABC transporter ATP-binding protein [K15583]
* oppF (Aargi30884_18980): oligopeptide transport ATP-binding protein OppF [K10823]
* Aargi30884_13460: ABC transporter substrate-binding protein [K02035]
* appB (Aargi30884_13450): peptide ABC transporter permease [K02033]
* appC (Aargi30884_13440): peptide ABC transporter permease [K02034]
* appD (Aargi30884_13430): dipeptide/oligopeptide/nickel ABC transporter ATP-binding protein [K02031]
* Aargi30884_13420: ABC transporter ATP-binding protein [K02032]
* Aargi30884_21580: hypothetical protein [K03217]
* Aargi30884_08930: hypothetical protein [K02250]
* secDF (Aargi30884_04040): protein translocase subunit SecDF [K12257]
* Aargi30884_14130: hypothetical protein [K03073]
* Aargi30884_14070: hypothetical protein [K03075]
* SecY (Aargi30884_25150): protein translocase subunit SecY [K03076]
* secA1 (Aargi30884_24750): protein translocase subunit SecA 1 [K03070; EC 7.4.2.8]
* Aargi30884_03870: hypothetical protein [K03110]
* ffh (Aargi30884_07110): signal recognition particle protein [K03106; EC 3.6.5.4]
* spo0A (Aargi30884_05270): stage 0 sporulation protein A [K07699]
* Aargi30884_14040: hypothetical protein [K07699]
* Aargi30884_16850: hypothetical protein [K07699]
* nprR (Aargi30884_13620): transcriptional regulator [K20480]
* Aargi30884_01000: two-component sensor histidine kinase [K20487; EC 2.7.13.3]
* Aargi30884_00990: DNA-binding response regulator [K20488]
* Aargi30884_00960: antibiotic ABC transporter ATP-binding protein [K20490]
* Aargi30884_00970: hypothetical protein [K20491]
* spaG (Aargi30884_00980): multidrug ABC transporter permease [K20492]

Name of this pathway: Quorum sensing - Amedibacterium intestinale JCM 30884
KEGG pathway aarg02024
Class: Cellular Processes > Cellular community - prokaryotes

Quorum sensing (QS) is a regulatory system that allows bacteria to share information about cell density and adjust gene expression accordingly. All QS bacteria produce and release chemical signal molecules called autoinducers (AIs) that increase in concentration as a function of cell density. The most commonly studied AIs belong to one of the following three categories: acylated homoserine lactones, also referred to as AI-1, used by Gram-negative bacteria; peptide signals, used by Gram-positive bacteria; and AI-2, used by both Gram-negative and Gram-positive bacteria. QS can be divided into at least 4 steps: production of AIs by the bacterial cell; release of AIs, either actively or passively, into the surrounding environment; recognition of AIs by specific receptors; and leading to changes in gene regulation once they exceed a threshold concentration. The processes controlled by QS include virulence, competence, conjugation, antibiotic production, motility, sporulation, and biofilm formation.
